One subsystem of Dekkera_bruxellensis (Yeast-Species-GEMs, originalModels), a genome-scale metabolic model of Brettanomyces bruxellensis: 3 reactions and 3 genes.

1. aspartate kinase, EC 2.7.2.4
   ATP + L-aspartate -> 4-phospho-L-aspartate + ADP  (cytoplasm)
   Genes: HOM3 [A0A3F2YA09_DEKBR]

2. aspartate-semialdehyde dehydrogenase, EC 1.2.1.11
   4-phospho-L-aspartate + H+ + NADPH -> L-aspartate 4-semialdehyde + NADP(+) + phosphate  (cytoplasm)
   Genes: HOM2 [A0A3F2Y4C8_DEKBR]

3. sulfate adenylyltransferase, EC 2.7.7.4
   ATP + H+ + sulphate -> 5'-adenylyl sulfate + diphosphate  (cytoplasm)
   Genes: MET3 [A0A3F2Y0G5_DEKBR]

Genes: HOM3, HOM2, MET3

Subsystem: Monobactam biosynthesis